Transport in Bacillus acidicola FJAT 2406
Subsystem of EMBL GEMs Bacillus acidicola FJAT 2406, a genome-scale metabolic model of Bacillus acidicola FJAT 2406. It holds 112 reactions and 111 genes.
The model file names no subsystems; reactions are grouped by the subsystem or pathway that their identifiers have in BiGG, VMH, KEGG or MetaCyc, so a group may be only a fragment of its pathway.

- H+ [extracellular space] + 2 Hydroxymethyl phenol [extracellular space] <=> H+ [cytosol] + 2 Hydroxymethyl phenol [cytosol]. 2  hydroxymethyl phenol transport inout via proton symport, no gene assigned.
- H+ [extracellular space] + 2-Phosphoglycolate [extracellular space] <=> 2-Phosphoglycolate [cytosol] + H+ [cytosol]. 2 Phosphoglycolate transport inout via proton symport, no gene assigned.
- 3'-AMP [extracellular space] + H+ [extracellular space] <=> H+ [cytosol] + 3'-AMP [cytosol]. 3  AMP transport inout via proton symport, no gene assigned.
- 3'-cmp [extracellular space] + H+ [extracellular space] <=> H+ [cytosol] + 3'-cmp [cytosol]. 3  CMP transport in via proton symport, no gene assigned.
- 3'-GMP [extracellular space] + H+ [extracellular space] <=> H+ [cytosol] + 3'-GMP [cytosol]. Guanosine 3  phsophate transport inout via proton symport, no gene assigned.
- 3'-UMP [extracellular space] + H+ [extracellular space] <=> H+ [cytosol] + 3'-UMP [cytosol]. 3  UMP transport in via proton symport, no gene assigned.
- L Arabinitol [extracellular space] <=> L Arabinitol [cytosol]. L arabinitol transport via passive diffusion, no gene assigned.
- ATP [cytosol] + H2O [cytosol] + R Acetoin [extracellular space] => ADP [cytosol] + H+ [cytosol] + Phosphate [cytosol] + R Acetoin [cytosol]. Acetoin transport via ABC system, no gene assigned.
- Adenosine [extracellular space] + H+ [extracellular space] => Adenosine [cytosol] + H+ [cytosol]. Adenosine transport in via proton symport, encoded by WP_066266156.1.
- Putrescine [cytosol] + Agmatine [periplasm] <=> Agmatine [cytosol] + Putrescine [periplasm]. Agmatine/putrescine antiporter (periplasm), encoded by WP_066266422.1 or WP_066266543.1.
- ATP [cytosol] + H2O [cytosol] + L-Arabinose [extracellular space] => ADP [cytosol] + L-Arabinose [cytosol] + H+ [cytosol] + Phosphate [cytosol]. L-arabinose transport via ABC system (EC 3.6.3.17), encoded by WP_066268915.1 or (WP_066268497.1 and WP_066268915.1 and WP_066268918.1).
- L-Arabinose [extracellular space] + H+ [extracellular space] <=> L-Arabinose [cytosol] + H+ [cytosol]. L-arabinose transport via proton symport, encoded by WP_066270212.1.
- Phosphoenolpyruvate [cytosol] + Arbutin [extracellular space] => Arbutin 6-phosphate [cytosol] + Pyruvate [cytosol]. Arbutin transport via PEPPyr PTS, no gene assigned.
- Beta-Alanine [extracellular space] + H+ [extracellular space] => Beta-Alanine [cytosol] + H+ [cytosol]. Beta Alanine transport in via proton symport, encoded by WP_066266543.1.
- ATP [cytosol] + H2O [cytosol] + Butanesulfonate [extracellular space] => ADP [cytosol] + H+ [cytosol] + Phosphate [cytosol] + Butanesulfonate [cytosol]. Butanesulfonate transport via ABC system, encoded by WP_066263882.1 and WP_066267523.1 and WP_066269966.1.
- ATP [cytosol] + Calcium [cytosol] + H2O [cytosol] => ADP [cytosol] + H+ [cytosol] + Phosphate [cytosol] + Calcium [extracellular space]. Calcium efflux  via ABC system (EC 3.6.3, 3.6.3.8), encoded by WP_066264778.1.
- Calcium [cytosol] + H+ [extracellular space] <=> H+ [cytosol] + Calcium [extracellular space]. Calcium transport inout via proton antiporter, encoded by WP_066266752.1.
- ATP [cytosol] + Cadmium [cytosol] + H2O [cytosol] => ADP [cytosol] + H+ [cytosol] + Phosphate [cytosol] + Cadmium [extracellular space]. Cadmium transport out via ABC system (EC 3.6.3.46), encoded by WP_066266755.1.
- Cadmium [cytosol] + H+ [extracellular space] + Potassium [extracellular space] => H+ [cytosol] + Potassium [cytosol] + Cadmium [extracellular space]. Cadminum transport out via antiport, encoded by WP_066265061.1.
- Phosphoenolpyruvate [cytosol] + Cellobiose [extracellular space] => Pyruvate [periplasm] + 6pgg c [cytosol]. Cellobiose transport via PEP:Pyr PTS, encoded by WP_066267625.1.
- ATP [cytosol] + H2O [cytosol] + Choline [extracellular space] => ADP [cytosol] + Choline [cytosol] + H+ [cytosol] + Phosphate [cytosol]. Choline transport via ABC system, encoded by WP_066263483.1 and WP_066263484.1.
- ATP [cytosol] + H2O [cytosol] + Choline sulfate [extracellular space] => ADP [cytosol] + H+ [cytosol] + Phosphate [cytosol] + Choline sulfate [cytosol]. Choline sulfate transport in via ABC system, no gene assigned.
- ATP [cytosol] + H2O [cytosol] + Co2+ [extracellular space] => ADP [cytosol] + Co2+ [cytosol] + H+ [cytosol] + Phosphate [cytosol]. Cobalt transport via ABC system, encoded by WP_066268002.1 and WP_066268005.1 and WP_066268007.1.
- ATP [cytosol] + H2O [cytosol] + L-Carnitine [extracellular space] => ADP [cytosol] + L-Carnitine [cytosol] + H+ [cytosol] + Phosphate [cytosol]. L-carnitine transport via ABC system, encoded by WP_066263483.1 and WP_066263484.1.
- Cytosine [extracellular space] + H+ [extracellular space] => Cytosine [cytosol] + H+ [cytosol]. Cytosine transport in via proton symport, encoded by WP_066266156.1.
- ATP [cytosol] + Cu2+ [cytosol] + H2O [cytosol] => ADP [cytosol] + H+ [cytosol] + Phosphate [cytosol] + Cu2+ [extracellular space]. Copper export via ATPase (EC 3.6.3.4), encoded by WP_066265945.1.
- Cytidine [extracellular space] + H+ [extracellular space] => Cytidine [cytosol] + H+ [cytosol]. Cytidine transport in via proton symport, encoded by WP_066265078.1 or WP_066268806.1.
- D-Alanine [extracellular space] + H+ [extracellular space] <=> D-Alanine [cytosol] + H+ [cytosol]. D-alanine transport via proton symport, encoded by WP_066267077.1 or WP_066270939.1.
- Dodecanoate (n-C12:0) [periplasm] + H+ [periplasm] => Dodecanoate (n-C12:0) [cytosol] + H+ [cytosol]. Dodecanoate transport via proton symport, no gene assigned.
- H+ [extracellular space] + Dextrin [extracellular space] => H+ [cytosol] + Dextrin [cytosol]. Dextrin transport in via proton symport, no gene assigned.
- ATP [cytosol] + H2O [cytosol] + Cys-Gly [extracellular space] => ADP [cytosol] + Cys-Gly [cytosol] + H+ [cytosol] + Phosphate [cytosol]. Dipeptide transport via ABC system  cgly, encoded by WP_066265568.1 and WP_066265569.1 and WP_066265570.1 and WP_066265572.1.
- H+ [extracellular space] + D-Serine [extracellular space] <=> H+ [cytosol] + D-Serine [cytosol]. D-serine transport via proton symport, encoded by WP_066267077.1 or WP_066270939.1.
- ATP [cytosol] + H2O [cytosol] + Ethanesulfonate [extracellular space] => ADP [cytosol] + H+ [cytosol] + Phosphate [cytosol] + Ethanesulfonate [cytosol]. Ethanesulfonate transport via ABC system, encoded by WP_066263882.1 and WP_066267523.1 and WP_066269966.1.
- ATP [cytosol] + H2O [cytosol] + Fe2+ [extracellular space] => ADP [cytosol] + Fe2+ [cytosol] + H+ [cytosol] + Phosphate [cytosol]. Iron (II) transport via ABC system, encoded by WP_066261863.1 or WP_066262453.1 or WP_066267738.1.
- Formate [extracellular space] + H+ [extracellular space] => Formate [cytosol] + H+ [cytosol]. Formate transport in via proton symport, encoded by WP_066268195.1.
- Phosphoenolpyruvate [cytosol] + D-Fructose [extracellular space] => D-Fructose 1-phosphate [cytosol] + Pyruvate [cytosol]. D-fructose transport via PEP:Pyr PTS, encoded by WP_066265022.1 or (WP_066264951.1 and WP_066264953.1 and WP_066265022.1).
- Fumarate [extracellular space] + H+ [extracellular space] <=> Fumarate [cytosol] + H+ [cytosol]. Fumarate reversible transport via symport, encoded by WP_066266365.1.
- D-Galactose [extracellular space] + H+ [extracellular space] => D-Galactose [cytosol] + H+ [cytosol]. D galactose transport in via proton symport, encoded by WP_066264965.1 or WP_066270212.1.
- D-Galacturonate [extracellular space] + H+ [extracellular space] <=> D-Galacturonate [cytosol] + H+ [cytosol]. D-galacturonate transport via proton symport, reversible, encoded by WP_066263367.1 or WP_083953005.1.
- H+ [extracellular space] + D Gluconate [extracellular space] => H+ [cytosol] + D Gluconate [cytosol]. D gluconate transport via proton symport, no gene assigned.
- Phosphoenolpyruvate [cytosol] + D-Glucose [extracellular space] => D-Glucose 6-phosphate [cytosol] + Pyruvate [cytosol]. D-glucose transport via PEP:Pyr PTS, encoded by WP_066264951.1 and WP_066264953.1 and WP_066267194.1.
- D-Glucuronate [extracellular space] + H+ [extracellular space] <=> D-Glucuronate [cytosol] + H+ [cytosol]. D-glucuronate transport via proton symport, reversible, encoded by WP_066263367.1 or WP_083953005.1.
- ATP [cytosol] + H2O [cytosol] + L-Glutamine [extracellular space] => ADP [cytosol] + L-Glutamine [cytosol] + H+ [cytosol] + Phosphate [cytosol]. L-glutamine transport via ABC system (EC 3.6.3.21), encoded by WP_066263668.1 and WP_066263670.1 and WP_066263672.1.
- ATP [cytosol] + H2O [cytosol] + L-Glutamate [extracellular space] => ADP [cytosol] + L-Glutamate [cytosol] + H+ [cytosol] + Phosphate [cytosol]. L-glutamate transport via ABC system (EC 3.6.3.21), encoded by WP_066263668.1 and WP_066266889.1.
- L-Glutamate [extracellular space] + H+ [extracellular space] <=> L-Glutamate [cytosol] + H+ [cytosol]. L glutamate transport via proton symport  reversible, encoded by WP_066265017.1.
- ATP [cytosol] + H2O [cytosol] + Beta-1,3/1,4-glucan (Barley, n=6, Glc beta1->3,4 Glc) [extracellular space] => ADP [cytosol] + H+ [cytosol] + Phosphate [cytosol] + Beta-1,3/1,4-glucan (Barley, n=6, Glc beta1->3,4 Glc) [cytosol]. Glucan transport via ATP transporter, no gene assigned.
- ATP [cytosol] + H2O [cytosol] + Beta-1,3/1,4-glucan (Barley, n=4, Glc beta1->3,4 Glc) [extracellular space] => ADP [cytosol] + H+ [cytosol] + Phosphate [cytosol] + Beta-1,3/1,4-glucan (Barley, n=4, Glc beta1->3,4 Glc) [cytosol]. Glucan transport via ATP transporter, no gene assigned.
- L-Glutamate [extracellular space] + Sodium [extracellular space] => L-Glutamate [cytosol] + Sodium [cytosol]. Na+/glutamate symport, encoded by WP_066265017.1.
- ATP [cytosol] + H2O [cytosol] + Glycine betaine [extracellular space] => ADP [cytosol] + Glycine betaine [cytosol] + H+ [cytosol] + Phosphate [cytosol]. Glycine betaine transport via ABC system, encoded by WP_066263483.1 and WP_066263484.1.
- H+ [periplasm] + Hexadecanoate (n-C16:0) [periplasm] => H+ [cytosol] + Hexadecanoate (n-C16:0) [cytosol]. Hexadecanoate transport via proton symport, encoded by WP_066267387.1.
- ATP [cytosol] + H2O [cytosol] + Hexanesulfonate [extracellular space] => ADP [cytosol] + H+ [cytosol] + Phosphate [cytosol] + Hexanesulfonate [cytosol]. Hexanesulfonate transport via ABC system, encoded by WP_066263882.1 and WP_066267523.1 and WP_066269966.1.
- Hg2+ [extracellular space] <=> Hg2+ [cytosol]. Mercury transport, encoded by WP_066265947.1.
- H+ [extracellular space] + L-Histidine [extracellular space] <=> H+ [cytosol] + L-Histidine [cytosol]. L histidine reversible transport via proton symport, encoded by WP_066266422.1 or WP_066266543.1 or WP_066267645.1.
- H+ [extracellular space] + Hydroquinone [extracellular space] <=> H+ [cytosol] + Hydroquinone [cytosol]. Hydroquinone transport inout via proton symport, no gene assigned.
- H+ [extracellular space] + L-Isoleucine [extracellular space] <=> H+ [cytosol] + L-Isoleucine [cytosol]. L isoleucine reversible transport via proton symport, encoded by WP_066266354.1.
- H+ [extracellular space] + Inosine [extracellular space] => H+ [cytosol] + Inosine [cytosol]. Inosine transport in via proton symport, encoded by WP_066266156.1.
- ATP [cytosol] + H2O [cytosol] + Isethionate [extracellular space] => ADP [cytosol] + H+ [cytosol] + Phosphate [cytosol] + Isethionate [cytosol]. Isethionate transport via ABC system, encoded by WP_066263882.1 and WP_066267523.1 and WP_066269966.1.
- ATP [cytosol] + H2O [cytosol] + Potassium [extracellular space] => ADP [cytosol] + H+ [cytosol] + Potassium [cytosol] + Phosphate [cytosol]. Potassium ABC transporter (EC 3.6.3.12), encoded by WP_066270026.1 and WP_066270029.1 and WP_066270795.1.
- Potassium [extracellular space] => Potassium [cytosol]. Potassium transport via uniport (facilitated diffusion), encoded by WP_066269885.1.
- Phosphoenolpyruvate [cytosol] + Lactose [extracellular space] => Pyruvate [cytosol] + Lactose-6-phosphate [cytosol]. Lactose transport via PEP:Pyr PTS, no gene assigned.
- ATP [cytosol] + H2O [cytosol] + Lactose [extracellular space] => ADP [cytosol] + H+ [cytosol] + Lactose [cytosol] + Phosphate [cytosol]. Lactose transport via ABC system (import), encoded by WP_066271254.1 and WP_083953357.1 and WP_083953358.1.
- H+ [extracellular space] + L-Leucine [extracellular space] <=> H+ [cytosol] + L-Leucine [cytosol]. L leucine reversible transport via proton symport, encoded by WP_066266354.1.
- ATP [cytosol] + H2O [cytosol] + Laminaribiose [extracellular space] => ADP [cytosol] + H+ [cytosol] + Phosphate [cytosol] + Laminaribiose [cytosol]. Laminoribiose transport via ABC-transporter, no gene assigned.
- L-Lysine [cytosol] + H+ [extracellular space] => H+ [cytosol] + L-Lysine [extracellular space]. L lysine transport out via proton antiport reversible, encoded by WP_066267288.1 or WP_066268644.1 or WP_066269289.1.
- H+ [extracellular space] + L-Malate [extracellular space] <=> H+ [cytosol] + L-Malate [cytosol]. L malate reversible transport via proton symport, encoded by WP_066266365.1.
- H+ [periplasm] + L-Malate [periplasm] <=> H+ [cytosol] + L-Malate [cytosol]. Malate transport via diffusion (periplasm to cytosol), no gene assigned.
- ATP [cytosol] + H2O [cytosol] + Maltose [extracellular space] => ADP [cytosol] + H+ [cytosol] + Maltose [cytosol] + Phosphate [cytosol]. Maltose transport via ABC system (EC 3.6.3.19), encoded by WP_066266698.1 and WP_066266700.1 and WP_066266701.1.
- ATP [cytosol] + H2O [cytosol] + Maltoheptaose [extracellular space] => ADP [cytosol] + H+ [cytosol] + Maltoheptaose [cytosol] + Phosphate [cytosol]. MALTHPabc, no gene assigned.
- ATP [cytosol] + H2O [cytosol] + Mannotetraose [extracellular space] => ADP [cytosol] + H+ [cytosol] + Phosphate [cytosol] + Mannotetraose [cytosol]. Mannotetraose transport via ABC transporter, no gene assigned.
- ATP [cytosol] + H2O [cytosol] + L-Methionine [extracellular space] => ADP [cytosol] + H+ [cytosol] + L-Methionine [cytosol] + Phosphate [cytosol]. L-methionine transport via ABC system, encoded by WP_066267137.1 and WP_066268527.1 and WP_066268528.1.
- Magnesium [extracellular space] => Magnesium [cytosol]. Magnesium transport in/out via permease (no H+), encoded by WP_066264119.1 or WP_066264386.1 or WP_066265884.1.
- ATP [cytosol] + H2O [cytosol] + Mn2+ [extracellular space] => ADP [cytosol] + H+ [cytosol] + Mn2+ [cytosol] + Phosphate [cytosol]. Manganese transport via ABC system (EC 3.6.3.35), encoded by WP_066269951.1 or (WP_066262146.1 and WP_066262148.1) or (WP_066268721.1 and WP_066268722.1 and WP_083953217.1).
- Phosphoenolpyruvate [cytosol] + D-Mannitol [extracellular space] => D-Mannitol 1-phosphate [cytosol] + Pyruvate [cytosol]. Mannitol transport via PEP:Pyr PTS, encoded by WP_066264951.1 and WP_066264953.1 and WP_066268199.1.
- H+ [extracellular space] + Mn2+ [extracellular space] => H+ [cytosol] + Mn2+ [cytosol]. Manganese transport in via proton symport, encoded by WP_066263642.1 or WP_066270989.1.
- ATP [cytosol] + H2O [cytosol] + Molybdate [extracellular space] => ADP [cytosol] + H+ [cytosol] + Molybdate [cytosol] + Phosphate [cytosol]. Molybdate transport via ABC system (EC 3.6.3.29), encoded by WP_066268605.1 and WP_066268608.1 and WP_083953215.1.
- ATP [cytosol] + H2O [cytosol] + Methanesulfonate [extracellular space] => ADP [cytosol] + H+ [cytosol] + Methanesulfonate [cytosol] + Phosphate [cytosol]. Methanesulfonate transport via ABC system, encoded by WP_066263882.1 and WP_066267523.1 and WP_066269966.1.
- H+ [periplasm] + Ammonium [periplasm] => H+ [cytosol] + Ammonium [cytosol]. Ammonia ireversible transport (periplasm), encoded by WP_066264188.1.
- ATP [cytosol] + H2O [cytosol] + Nickel [extracellular space] => ADP [cytosol] + H+ [cytosol] + Nickel [cytosol] + Phosphate [cytosol]. Nickel transport via ABC system (EC 3.6.3.24), encoded by WP_066270468.1.
- Nitrate [cytosol] + H+ [extracellular space] => H+ [cytosol] + Nitrate [extracellular space]. Nitrate transport in via proton symport, no gene assigned.
- H+ [extracellular space] + Octadecanoate (n-C18:0) [extracellular space] => H+ [cytosol] + Octadecanoate (n-C18:0) [cytosol]. Octadecanoate transport via proton symport, no gene assigned.
- H+ [periplasm] + Octadecanoate (n-C18:0) [periplasm] => H+ [cytosol] + Octadecanoate (n-C18:0) [cytosol]. Octadecanoate transport via proton symport, no gene assigned.
- H+ [extracellular space] + L Ornithine [extracellular space] => H+ [cytosol] + L Ornithine [cytosol]. Ornithine transport in via proton symport, encoded by WP_066268122.1.
- Phthiocerol dimycocerosate A (Mtb) [cytosol] => Phthiocerol dimycocerosate A (Mtb) [extracellular space]. Pdima translocase, no gene assigned.
- H+ [extracellular space] + L-Phenylalanine [extracellular space] <=> H+ [cytosol] + L-Phenylalanine [cytosol]. L phenylalanine reversible transport via proton symport, encoded by WP_066266422.1 or WP_066266543.1.
- ATP [cytosol] + H2O [cytosol] + Phosphate [extracellular space] => ADP [cytosol] + H+ [cytosol] + 2 Phosphate [cytosol]. Phosphate transport via ABC system (EC 3.6.3.27), encoded by WP_066269589.1 or (WP_066269583.1 and WP_066269585.1 and WP_066269587.1 and WP_066269589.1 and WP_083953242.1).
- 3 Sodium [extracellular space] + Phosphate [extracellular space] => 3 Sodium [cytosol] + Phosphate [cytosol]. Phosphate transport in/out via three Na+ symporter, encoded by WP_066262066.1.
- ATP [cytosol] + H2O [cytosol] + L-Proline [extracellular space] => ADP [cytosol] + H+ [cytosol] + Phosphate [cytosol] + L-Proline [cytosol]. L-proline transport via ABC system, encoded by WP_066263483.1 and WP_066263484.1.
- H+ [extracellular space] + Raffinose [extracellular space] => H+ [cytosol] + Raffinose [cytosol]. Raffinose transport in via proton symport, no gene assigned.
- H+ [extracellular space] + Riboflavin [extracellular space] => H+ [cytosol] + Riboflavin [cytosol]. Riboflavin transport in via proton symport, encoded by WP_066262572.1.
- H+ [extracellular space] + L-Serine [extracellular space] <=> H+ [cytosol] + L-Serine [cytosol]. L serine reversible transport via proton symport, encoded by WP_066267077.1 or WP_066270939.1.
- H+ [extracellular space] + Sulfate [extracellular space] => H+ [cytosol] + Sulfate [cytosol]. Sulfate transport in via proton symport, encoded by WP_066263062.1 or WP_066265941.1.
- ATP [cytosol] + H2O [cytosol] + Spermidine [extracellular space] => ADP [cytosol] + H+ [cytosol] + Phosphate [cytosol] + Spermidine [cytosol]. Spermidine transport via ABC system (EC 3.6.3.31), encoded by WP_066268100.1 and WP_066268102.1 and WP_066268104.1 and WP_066268106.1.
- Sulfur [extracellular space] <=> Sulfur [cytosol]. Sulfur diffusion, spontaneous (no gene).
- Phosphoenolpyruvate [cytosol] + Sucrose [extracellular space] => Pyruvate [cytosol] + Sucrose 6-phosphate [cytosol]. Sucrose transport via PEP:Pyr PTS, encoded by WP_066264951.1 and WP_066264953.1 and WP_066267509.1.
- ATP [cytosol] + H2O [cytosol] + Sulfoacetate [extracellular space] => ADP [cytosol] + H+ [cytosol] + Phosphate [cytosol] + Sulfoacetate [cytosol]. Sulfoacetate transport via ABC system, encoded by WP_066263882.1 and WP_066267523.1 and WP_066269966.1.
- ATP [cytosol] + H2O [cytosol] + Taurine [extracellular space] => ADP [cytosol] + H+ [cytosol] + Phosphate [cytosol] + Taurine [cytosol]. Taurine transport via ABC system (EC 3.6.3.36), encoded by WP_066263882.1 and WP_066267523.1 and WP_066269966.1.
- H+ [extracellular space] + Thymidine [extracellular space] => H+ [cytosol] + Thymidine [cytosol]. Thymidine transport in via proton symport, encoded by WP_066265078.1 or WP_066268806.1.
- Phosphoenolpyruvate [cytosol] + Trehalose [extracellular space] => Pyruvate [cytosol] + Alpha,alpha'-Trehalose 6-phosphate [cytosol]. Trehalose transport via PEP:Pyr PTS (EC 2.7.1.69), no gene assigned.
- H+ [extracellular space] + L-Tryptophan [extracellular space] <=> H+ [cytosol] + L-Tryptophan [cytosol]. L tryptophan reversible transport via proton symport, encoded by WP_066265783.1 or WP_066266543.1.
- H+ [extracellular space] + L-Tyrosine [extracellular space] <=> H+ [cytosol] + L-Tyrosine [cytosol]. L tyrosine reversible transport via proton symport, encoded by WP_066266422.1 or WP_066266543.1.
- H+ [extracellular space] + Uracil [extracellular space] => H+ [cytosol] + Uracil [cytosol]. Uracil transport in via proton symport, encoded by WP_066266665.1 or WP_066267599.1.
- H+ [extracellular space] + Urate [extracellular space] <=> H+ [cytosol] + Urate [cytosol]. Urate permease, encoded by WP_066262824.1 or WP_083953162.1.
- H+ [extracellular space] + L-Valine [extracellular space] <=> H+ [cytosol] + L-Valine [cytosol]. L valine reversible transport via proton symport, encoded by WP_066266354.1.
- H+ [extracellular space] + Xanthine [extracellular space] => H+ [cytosol] + Xanthine [cytosol]. Xanthine transport in via proton symport, encoded by WP_066262824.1.
- ATP [cytosol] + H2O [cytosol] + Xylotriose [extracellular space] => ADP [cytosol] + H+ [cytosol] + Phosphate [cytosol] + Xylotriose [cytosol]. Xylotriose ABC transport, no gene assigned.
- ATP [cytosol] + H2O [cytosol] + Xylan (4 backbone units, 1 glcur side chain) [extracellular space] => ADP [cytosol] + H+ [cytosol] + Phosphate [cytosol] + Xylan (4 backbone units, 1 glcur side chain) [cytosol]. Oligo-xylan ABC transport, no gene assigned.
- ATP [cytosol] + H2O [cytosol] + Xylobiose [extracellular space] => ADP [cytosol] + H+ [cytosol] + Phosphate [cytosol] + Xylobiose [cytosol]. Xylobiose ABC transport, no gene assigned.
- H+ [extracellular space] + D-Xylose [extracellular space] => H+ [cytosol] + D-Xylose [cytosol]. D-xylose transport in via proton symport, encoded by WP_066268478.1 or WP_066270212.1.
- ATP [cytosol] + H2O [cytosol] + D-Ribose [extracellular space] => ADP [cytosol] + H+ [cytosol] + Phosphate [cytosol] + D-Ribose [cytosol]. D-ribose transport via ABC system (EC 3.6.3.17), encoded by (WP_066264031.1 and WP_066268250.1) or (WP_066264028.1 and WP_066264030.1 and WP_066264031.1 and WP_066270285.1) or (WP_066264030.1 and WP_066264229.1 and WP_066265336.1 and WP_066270285.1).
- ATP [cytosol] + H2O [cytosol] + D-Ribose [cytosol] => ADP [cytosol] + H+ [cytosol] + Phosphate [cytosol] + D-Ribose [extracellular space]. D ribose transport out via ABC system, encoded by WP_066264030.1 and WP_066264229.1 and WP_066265336.1 and WP_066270285.1.
- Zinc [cytosol] + H+ [extracellular space] + Potassium [extracellular space] => H+ [cytosol] + Potassium [cytosol] + Zinc [extracellular space]. Zinc transport out via antiport, encoded by WP_066265061.1.
- ATP [cytosol] + H2O [cytosol] + Zinc [extracellular space] => ADP [cytosol] + H+ [cytosol] + Phosphate [cytosol] + Zinc [cytosol]. Zinc transport via ABC system (EC 3.6.3.5), encoded by WP_066269951.1 or (WP_066262146.1 and WP_066262148.1) or (WP_066268721.1 and WP_066268722.1 and WP_083953217.1).

Genes: WP_066266156.1, WP_066266422.1, WP_066266543.1, WP_066268915.1, WP_066268497.1, WP_066268918.1, WP_066270212.1, WP_066263882.1, WP_066267523.1, WP_066269966.1, WP_066264778.1, WP_066266752.1, WP_066266755.1, WP_066265061.1, WP_066267625.1, WP_066263483.1, WP_066263484.1, WP_066268002.1, WP_066268005.1, WP_066268007.1, WP_066265945.1, WP_066265078.1, WP_066268806.1, WP_066267077.1, WP_066270939.1, WP_066265568.1, WP_066265569.1, WP_066265570.1, WP_066265572.1, WP_066261863.1, WP_066262453.1, WP_066267738.1, WP_066268195.1, WP_066265022.1, WP_066264951.1, WP_066264953.1, WP_066266365.1, WP_066264965.1, WP_066263367.1, WP_083953005.1, WP_066267194.1, WP_066263668.1, WP_066263670.1, WP_066263672.1, WP_066266889.1, WP_066265017.1, WP_066267387.1, WP_066265947.1, WP_066267645.1, WP_066266354.1, WP_066270026.1, WP_066270029.1, WP_066270795.1, WP_066269885.1, WP_066271254.1, WP_083953357.1, WP_083953358.1, WP_066267288.1, WP_066268644.1, WP_066269289.1, WP_066266698.1, WP_066266700.1, WP_066266701.1, WP_066267137.1, WP_066268527.1, WP_066268528.1, WP_066264119.1, WP_066264386.1, WP_066265884.1, WP_066269951.1, WP_066262146.1, WP_066262148.1, WP_066268721.1, WP_066268722.1, WP_083953217.1, WP_066268199.1, WP_066263642.1, WP_066270989.1, WP_066268605.1, WP_066268608.1, WP_083953215.1, WP_066264188.1, WP_066270468.1, WP_066268122.1, WP_066269589.1, WP_066269583.1, WP_066269585.1, WP_066269587.1, WP_083953242.1, WP_066262066.1, WP_066264031.1, WP_066268250.1, WP_066264028.1, WP_066264030.1, WP_066270285.1, WP_066264229.1, WP_066265336.1, WP_066262572.1, WP_066263062.1, WP_066265941.1, WP_066268100.1, WP_066268102.1, WP_066268104.1, WP_066268106.1, WP_066267509.1, WP_066265783.1, WP_066266665.1, WP_066267599.1, WP_066262824.1, WP_083953162.1, WP_066268478.1